Gut microbiome atlas model msp_0841: Cysteine and methionine metabolism
Organism: unclassified Oscillibacter (metagenomic species pangenome msp_0841)
26 reactions.
The model file names no subsystems; reactions are grouped by the subsystem or pathway that their identifiers have in BiGG, VMH, KEGG or MetaCyc, so a group may be only a fragment of its pathway.

reaction | equation | compartment | EC | gene rule | PMID
S-Adenosyl-L-homocysteine hydrolase | Adenosine + Homocysteine => H2O + S-Adenosyl-homocysteine | cytosol | 3.3.1.1 | - | -
S-Adenosyl-L-homocysteine homocysteinylribohydrolase | H2O + S-Adenosyl-homocysteine <=> Adenine + S-Ribosylhomocysteine | cytosol | 3.2.2.9 | - | -
5'-Methylthioadenosine:orthophosphate | Phosphate + H+ + 5-Methylthioadenosine <=> Adenine + methylthioribose-1-phosphate | cytosol | 2.4.2.28 | - | -
5-Methylthio-5-deoxy-D-ribose-1-phosphate ketol-isomerase | methylthioribose-1-phosphate <=> methylthioribulose-1-phosphate | cytosol | 5.3.1.23 | - | -
S-Methyl-5-thio-D-ribulose-1-phosphate hydro-lyase | methylthioribulose-1-phosphate => H2O + 2,3-diketo5-methylthio-1-phosphopentane | cytosol | 4.2.1.109 | - | -
serine O-acetyltransferase | Acetyl-CoA + L-Serine => CoA + O-Acetyl-L-serine | cytosol | 2.3.1.30 | - | -
O3-Acetyl-L-serine acetate-lyase (adding hydrogen sulfide) | H2S + O-Acetyl-L-serine => Acetate + H+ + L-Cysteine | cytosol | 2.5.1.47, 2.5.1.65, 4.2.99.8 | - | -
O-Acetyl-L-homoserine succinate-lyase (adding cysteine) | L-Cysteine + O-Acetyl-L-homoserine <=> Acetate + Cystathionine | cytosol | 2.5.1.49, 4.2.99.9 | - | -
L-Cysteine L-homocysteine-lyase (deaminating) | H2O + L-Cysteine => NH3 + Pyruvate + H2S | cytosol | 4.1.99.1, 4.4.1.1, 4.4.1.8 | - | -
L-Cystine Lysteine-lyase (deaminating) | H2O + L-Cystine <=> NH3 + Pyruvate + Thiocysteine | cytosol | 4.4.1.1, 4.4.1.8 | - | -
L-Cysteine:oxygen oxidoreductase | O2 + L-Cysteine => H+ + 3-Sulfinoalanine | cytosol | 1.13.11.20 | - | -
L-Cysteine:2-oxoglutarate aminotransferase | 2-Oxoglutarate + L-Cysteine <=> L-Glutamate + Mercaptopyruvate | cytosol | 2.6.1.3, 2.6.1.1 | - | -
L-Cysteate:2-oxoglutarate aminotransferase | 2-Oxoglutarate + L-Cysteate <=> L-Glutamate + 3-Sulfopyruvate | cytosol | 2.6.1.1 | - | -
3-Sulfino-L-alanine:2-oxoglutarate aminotransferase | L-Glutamate + 3-Sulfinopyruvate => 2-Oxoglutarate + 3-Sulfinoalanine | cytosol | 2.6.1.1 | - | -
2-keto-4-methylthiobutyrate transamination | L-Glutamate + 4-methylthio 2-oxobutyrate <=> 2-Oxoglutarate + L-Methionine | cytosol | 2.6.1.5, 2.6.1.57 | - | -
ATP:L-methione S-adenosyltransferase | H2O + ATP + L-Methionine <=> Phosphate + PPi + S-Adenosyl-L-methionine | cytosol | 2.5.1.6 | - | -
S-Adenosyl-L-methionine carboxy-lyase | S-Adenosyl-L-methionine + H+ => CO2 + S-Adenosylmethioninamine | cytosol | 4.1.1.50 | - | -
S-Adenosylmethioninamine:putrescine 3-aminopropyltransferase | Putrescine + S-Adenosylmethioninamine => H+ + 5-Methylthioadenosine + Spermidine | cytosol | 2.5.1.16 | - | -
S-Adenosylmethioninamine:putrescine 3-aminopropyltransferase | Spermidine + S-Adenosylmethioninamine => H+ + 5-Methylthioadenosine + Spermine | cytosol | 2.5.1.16, 2.5.1.22 | - | -
S-Adenosyl-L-methionine:DNA (cytosine-5-)-methyltransferase | S-Adenosyl-L-methionine + DNA cytosine => S-Adenosyl-homocysteine + H+ + DNA 5-methylcytosine | cytosol | 2.1.1.37 | - | -
3-Mercaptolactate:NAD+ oxidoreductase | NADH + H+ + Mercaptopyruvate => NAD + 3-Mercaptolactate | cytosol | 1.1.1.27 | - | -
L-Serine hydro-lyase (deaminating) | L-Serine <=> H2O + Dehydroalanine | cytosol | 4.3.1.17 | - | -
5-Methyltetrahydrofolate:L-homocysteine S-methyltransferase | 5-Methyltetrahydrofolate + Homocysteine => L-Methionine + Tetrahydrofolate | cytosol | 2.1.1.13, 2.1.1.14 | - | -
D-Cysteine sulfide-lyase (deaminating) | H2O + D-Cysteine => NH3 + Pyruvate + H2S | cytosol | 4.4.1.15 | - | -
L-methionine:oxidized-thioredoxin S-oxidoreductase | L-Methionine S-oxide + trdrd => H2O + L-Methionine + trdox | cytosol | 1.8.4.13, 1.8.4.14 | - | -
L-cysteate bisulfite-lyase (deaminating) | H2O + L-Cysteate => NH3 + Pyruvate + Sulfite | cytosol | 4.4.1.25 | - | -